Organism: Hymenobacter chitinivorans DSM 11115. Proteins placed by automatic annotation (unreviewed entries).

Other members. Genes: CLV45_2134 (A0A2M9BRX8)

Pathway: nitrate reduction (assimilation) (nitrogen metabolism) in Hymenobacter chitinivorans DSM 11115.
